Organism: Brevibacterium ravenspurgense. Proteins placed by automatic annotation (unreviewed entries).

Sub-pathway: CoA from (R)-pantothenate
Step 1 of 5: pantothenate kinase (EC 2.7.1.33). Genes: coaA (Bravens_00718, A0A150H9R1)
  (R)-pantothenate + ATP = (R)-4'-phosphopantothenate + ADP + H(+) [RHEA:16373]
Step 3 of 5: phosphopantothenoylcysteine decarboxylase (EC 4.1.1.36); phosphopantothenate--cysteine ligase (CTP) (EC 6.3.2.5). Genes: coaBC (Bravens_01134, A0A150H8C3)
  N-[(R)-4-phosphopantothenoyl]-L-cysteine + H(+) = (R)-4'-phosphopantetheine + CO2 [RHEA:16793]
  (R)-4'-phosphopantothenate + L-cysteine + CTP = N-[(R)-4-phosphopantothenoyl]-L-cysteine + CMP + diphosphate + H(+) [RHEA:19397]
Step 4 of 5: pantetheine-phosphate adenylyltransferase (EC 2.7.7.3). Genes: coaD (Bravens_00152, A0A150HDF1)
  (R)-4'-phosphopantetheine + ATP + H(+) = 3'-dephospho-CoA + diphosphate [RHEA:19801]
Step 5 of 5: dephospho-CoA kinase (EC 2.7.1.24). Genes: coaE (Bravens_01162, A0A150H800)
  3'-dephospho-CoA + ATP = ADP + CoA + H(+) [RHEA:18245]

Pathway: coenzyme A biosynthesis (cofactor biosynthesis) in Brevibacterium ravenspurgense.
